GMP biosynthesis in Borrelia recurrentis A1

Class: Purine metabolism. Proteins placed by automatic annotation (unreviewed entries).

Sub-pathway: GMP from XMP (L-Gln route)
Step 1 of 1: GMP synthase (glutamine-hydrolyzing) (EC 6.3.5.2). Genes: guaA (BRE_1108, B5RS18)
  XMP + L-glutamine + ATP + H2O = GMP + L-glutamate + AMP + diphosphate + 2 H(+) [RHEA:11680]
